Pathway: Glycosphingolipid biosynthesis - globo and isoglobo series - Microplitis demolitor
KEGG pathway mdl00603
Organism: Microplitis demolitor (Eukaryotes > Animals > Insects > Hymenoptera)
The steps and any description are KEGG's general ones. This genome's genes are matched to them by orthology.
Class: Metabolism > Glycan biosynthesis and metabolism

## Reactions
- Lactosylceramide => Globotriaosylceramide. UDP-D-galactose + Lactosylceramide <=> UDP + Globotriaosylceramide (R05960, EC 2.4.1.228). Catalysed by lactosylceramide 4-alpha-galactosyltransferase: 103571850, 103573985.
- Globoside => Globotriaosylceramide. H2O + Globoside <=> N-Acetyl-D-galactosamine + Globotriaosylceramide (R05963, EC 3.2.1.52). Catalysed by hexosaminidase: Hexo1 (103568274), 103568857, 103572605, 103578656, 103581018, 106694159.
- Galactosylgloboside => Globo-H. GDP-L-fucose + Galactosylgloboside <=> GDP + Globo-H (R05968, EC 2.4.1.69). Catalysed by galactoside 2-L-fucosyltransferase 1/2: 103570941.
- Forssman antigen => Globoside. H2O + Forssman antigen <=> N-Acetyl-D-galactosamine + Globoside (R05966, EC 3.2.1.49). Catalysed by alpha-N-acetylgalactosaminidase: 103570227.
- Globoside => IV4-alpha-Gal-Gb4Cer. UDP-D-galactose + Globoside <=> UDP + IV4-alpha-Gal-Gb4Cer (R11376, EC 2.4.1.228). Catalysed by lactosylceramide 4-alpha-galactosyltransferase: 103571850, 103573985.
- NORint => NOR2 antigen. UDP-D-galactose + NORint <=> UDP + NOR2 antigen (R11377, EC 2.4.1.228). Catalysed by lactosylceramide 4-alpha-galactosyltransferase: 103571850, 103573985.
